5,6,7,8-tetrahydromethanopterin biosynthesis in Halobellus limi

Class: Cofactor biosynthesis. Proteins placed by automatic annotation (unreviewed entries).

Member: GTP cyclohydrolase IV (EC 3.5.4.39). Genes: mptA (SAMN04488133_0828, A0A1H5V3F9)
  GTP + H2O = 7,8-dihydroneopterin 2',3'-cyclic phosphate + formate + diphosphate + H(+) [RHEA:25860]
Member: beta-ribofuranosylphenol 5'-phosphate synthase (EC 2.4.2.54). Genes: SAMN04488133_2817 (A0A1H6BFB6)
  5-phospho-alpha-D-ribose 1-diphosphate + 4-hydroxybenzoate + H(+) = 4-(beta-D-ribofuranosyl)phenol 5'-phosphate + CO2 + diphosphate [RHEA:48556]
